# Cytoskeleton organisation > microtubular network > microtubule dynamics > microtubule (MT) plus-end-tracking > MT plus-end-tracking protein (EB1)

Organism: Oryza sativa Japonica Group
Source: MapMan bin assignment (MapMan store resource 541)

Genes assigned to this bin (2):
- LOC4337174 (microtubule-associated protein RP/EB family member 1A)
- LOC4349023 (microtubule-associated protein RP/EB family member 1C)

Identifier: 20.1.5.1.1
Parent bin: Cytoskeleton organisation > microtubular network > microtubule dynamics > microtubule (MT) plus-end-tracking
